Pathway: Glycosphingolipid biosynthesis - ganglio series - Quillaja saponaria (soapbark tree)
KEGG pathway qsa00604
Organism: Quillaja saponaria (soapbark tree) (Eukaryotes > Plants > Eudicots > Quillaja family)
Derived from the reference map by orthology, which does not show that the pathway is active here.
Class: Metabolism > Glycan biosynthesis and metabolism

Reactions:
  GM1 => GM2. GM1 + H2O <=> GM2 + D-Galactose (R06010, EC 3.2.1.23). Catalysed by beta-galactosidase: O6P43_027637.
  GM2 => GM3. GM2 + H2O <=> GM3 + N-Acetyl-D-galactosamine (R06004, EC 3.2.1.52). Catalysed by hexosaminidase: O6P43_009371, O6P43_029451, O6P43_029453, O6P43_005718.
